A KEGG organism pathway
Organism: Azospirillum baldaniorum Sp245 (Prokaryotes > Bacteria > Alphaproteobacteria > Azospirillum)
Genes are placed on KEGG's reference pathway by orthology. The organism may not use every step.

Interactions and regulation (reference wiring, genes placed by orthology)
AZOBR_180148 [pleC] activates AZOBR_p130136 [pleD] by phosphorylation.
AZOBR_180148 [pleC] inhibits divK1/divK2 by dephosphorylation.
divK1/divK2 inhibits AZOBR_100355 [cckA]/AZOBR_150176 [cckA].
AZOBR_100355 [cckA]/AZOBR_150176 [cckA] activates conserved protein of unknown function by phosphorylation.
conserved protein of unknown function activates ctrA/AZOBR_p410055 [ctrA] by phosphorylation.
ctrA/AZOBR_p410055 [ctrA] induces expression of divK1/divK2, ftsQ, ftsZ, ftsA, ftsW, AZOBR_p1130125 [ccrM], AZOBR_p460077 [flp] and AZOBR_p130136 [pleD].
dnaA induces expression of dnaB/AZOBR_p120038 [dnaB].
lon inhibits AZOBR_p1130125 [ccrM].
The complex of clpP + clpX inhibits ctrA/AZOBR_p410055 [ctrA].

Genes
lon (AZOBR_100239): ATP-dependent protease Lon [K01338; EC 3.4.21.53]
lon (AZOBR_p1170077): ATP-dependent protease La [K01338; EC 3.4.21.53]
clpP (AZOBR_100236): ATP-dependent Clp protease proteolytic subunit [K01358; EC 3.4.21.92]
clpP (AZOBR_p1180006): ATP-dependent Clp protease proteolytic subunit [K01358; EC 3.4.21.92]
dnaA (AZOBR_10277): chromosomal replication initiator protein dnaA [K02313]
dnaB (AZOBR_110099): replicative DNA helicase [K02314; EC 5.6.2.3]
AZOBR_p120038: protein of unknown function [K02314; EC 5.6.2.3]
AZOBR_p130136: response regulator with diguanylate cyclase domain [K02488; EC 2.7.7.65]
AZOBR_p460077: putative Flp/Fap pilin component (modular protein) [K02651]
ftsZ (AZOBR_180108): cell division protein FtsZ [K03531]
clpX (AZOBR_100237): ATP-dependent Clp protease ATP-binding subunit [K03544]
ftsW (AZOBR_180098): cell division protein FtsW [K03588; EC 2.4.99.28]
ftsQ (AZOBR_180106): cell division protein FtsQ [K03589]
ftsA (AZOBR_180107): cell division protein FtsA [K03590]
AZOBR_180148: putative histidine kinase [K07716; EC 2.7.13.3]
divK1 (AZOBR_p110047): cell division response regulator DivK [K11443]
divK2 (AZOBR_p130137): cell division response regulator DivK [K11443]
AZOBR_100282: zinc metalloprotease [K11749; EC 3.4.24.-]
AZOBR_p1130125: adenine DNA methyltransferase [K13581; EC 2.1.1.72]
ctrA (AZOBR_p1130080): two-component cell cycle transcriptional regulator ctrA [K13584]
AZOBR_p410055: cell cycle transcriptional regulator CtrA [K13584]
ctrA (AZOBR_p470048): cell cycle transcriptional regulator [K13584]
AZOBR_100355: two-component hybrid sensor and regulator [K13587; EC 2.7.13.3]
AZOBR_150176: putative sensor histidine kinase [K13587; EC 2.7.13.3]
conserved protein of unknown function (AZOBR_p1130071): putative signal transduction histidine kinase domain [K13588]

The pathway described above: Cell cycle - Caulobacter - Azospirillum baldaniorum Sp245
KEGG pathway abs04112
Class: Cellular Processes > Cell growth and death
